Organism: Roseobacter cerasinus. Proteins placed by automatic annotation (unreviewed entries).

Sub-pathway: D-alanine from L-alanine
Step 1 of 1: alanine racemase (EC 5.1.1.1). Genes: alr (So717_33830, A0A640VW58)
  L-alanine = D-alanine [RHEA:20249]

Pathway: D-alanine biosynthesis (amino-acid biosynthesis) in Roseobacter cerasinus.
